Organism: Sphingomonas ginkgonis. Proteins placed by automatic annotation (unreviewed entries).

Member: UDP-glucose 4-epimerase (EC 5.1.3.2). Genes: galE (HMF7854_00465, A0A3R9WQN9)
  UDP-alpha-D-glucose = UDP-alpha-D-galactose [RHEA:22168]

Pathway: galactose metabolism (carbohydrate metabolism) in Sphingomonas ginkgonis.
